Galactose metabolism in Aeromicrobium erythreum

Class: Carbohydrate metabolism. Proteins placed by automatic annotation (unreviewed entries).

Member: UDP-glucose 4-epimerase (EC 5.1.3.2). Genes: AERYTH_01810 (A0A0U4ASU1)
  UDP-alpha-D-glucose = UDP-alpha-D-galactose [RHEA:22168]
